Pathway: Cysteine and methionine metabolism - Yersinia enterocolitica FORC_002
KEGG pathway yef00270
Organism: Yersinia enterocolitica FORC_002 (Prokaryotes > Bacteria > Enterobacteria > Yersinia)
Genes are placed on KEGG's reference pathway by orthology. The organism may not use every step.
Class: Metabolism > Amino acid metabolism

[Methionine salvage pathway (module M00034, complete in this genome)]
(1) L-Methionine => S-Adenosyl-L-methionine. Orthophosphate + Diphosphate + S-Adenosyl-L-methionine <=> ATP + L-Methionine + H2O (R00177, EC 2.5.1.6). Catalysed by S-adenosylmethionine synthetase: FORC2_0722.
(2) S-Adenosyl-L-methionine => S-Adenosylmethioninamine. S-Adenosyl-L-methionine + H+ <=> S-Adenosylmethioninamine + CO2 (R00178, EC 4.1.1.50). Catalysed by S-adenosylmethionine decarboxylase: FORC2_3389.
(3) S-Adenosylmethioninamine => 5'-Methylthioadenosine. S-Adenosylmethioninamine + Putrescine <=> 5'-Methylthioadenosine + Spermidine (R01920, EC 2.5.1.16). Catalysed by spermidine synthase: FORC2_3388.
(4) 5'-Methylthioadenosine => 5-Methylthio-D-ribose. 5'-Methylthioadenosine + H2O <=> Adenine + 5-Methylthio-D-ribose (R01401, EC 3.2.2.9). Catalysed by adenosylhomocysteine nucleosidase: FORC2_3360.
(5) 5-Methylthio-D-ribose => S-Methyl-5-thio-D-ribose 1-phosphate. ATP + 5-Methylthio-D-ribose <=> ADP + S-Methyl-5-thio-D-ribose 1-phosphate (R04143, EC 2.7.1.100). Catalysed by 5-methylthioribose kinase: FORC2_3184.
  Alternative to steps 4-5: 5'-Methylthioadenosine => S-Methyl-5-thio-D-ribose 1-phosphate. 5'-Methylthioadenosine + Orthophosphate <=> Adenine + S-Methyl-5-thio-D-ribose 1-phosphate (R01402, EC 2.4.2.28). Catalysed by purine-nucleoside/S-methyl-5'-thioadenosine phosphorylase / adenosine deaminase: FORC2_3216.
(6) S-Methyl-5-thio-D-ribose 1-phosphate <=> S-Methyl-5-thio-D-ribulose 1-phosphate (R04420, EC 5.3.1.23). Catalysed by methylthioribose-1-phosphate isomerase: FORC2_3185.
(7) S-Methyl-5-thio-D-ribulose 1-phosphate => 2,3-Diketo-5-methylthiopentyl-1-phosphate. S-Methyl-5-thio-D-ribulose 1-phosphate <=> 2,3-Diketo-5-methylthiopentyl-1-phosphate + H2O (R07392, EC 4.2.1.109). Catalysed by methylthioribulose-1-phosphate dehydratase: FORC2_3188.
(8) 2,3-Diketo-5-methylthiopentyl-1-phosphate => 2-Hydroxy-3-keto-5-methylthiopentenyl-1-phosphate. Reaction R07393. No gene is listed for this step.
(9) 2-Hydroxy-3-keto-5-methylthiopentenyl-1-phosphate => 1,2-Dihydroxy-5-(methylthio)pent-1-en-3-one. Reaction R07394. No gene is listed for this step.
  Alternative to steps 8-9: 2,3-Diketo-5-methylthiopentyl-1-phosphate => 1,2-Dihydroxy-5-(methylthio)pent-1-en-3-one. 2,3-Diketo-5-methylthiopentyl-1-phosphate + H2O <=> 1,2-Dihydroxy-5-(methylthio)pent-1-en-3-one + Orthophosphate (R07395, EC 3.1.3.77). Catalysed by enolase-phosphatase E1: FORC2_3187.
(10) 1,2-Dihydroxy-5-(methylthio)pent-1-en-3-one => 4-Methylthio-2-oxobutanoic acid. 1,2-Dihydroxy-5-(methylthio)pent-1-en-3-one + Oxygen <=> 4-Methylthio-2-oxobutanoic acid + Formate (R07364, EC 1.13.11.54). Catalysed by 1,2-dihydroxy-3-keto-5-methylthiopentene dioxygenase: FORC2_3186.
(11) 4-Methylthio-2-oxobutanoic acid => L-Methionine. 4-Methylthio-2-oxobutanoic acid + L-Glutamate <=> L-Methionine + 2-Oxoglutarate (R07396, EC 2.6.1.57). Catalysed by aromatic-amino-acid transaminase: FORC2_0342.

[Methionine biosynthesis, aspartate => homoserine => methionine (module M00017, complete in this genome)]
(1) L-Aspartate => 4-Phospho-L-aspartate. ATP + L-Aspartate <=> ADP + 4-Phospho-L-aspartate (R00480, EC 2.7.2.4). Catalysed by aspartate kinase: FORC2_0320; bifunctional aspartokinase / homoserine dehydrogenase 1: FORC2_3495; bifunctional aspartokinase / homoserine dehydrogenase 2: FORC2_3986.
(2) 4-Phospho-L-aspartate => L-Aspartate 4-semialdehyde. L-Aspartate 4-semialdehyde + Orthophosphate + NADP+ <=> 4-Phospho-L-aspartate + NADPH + H+ (R02291, EC 1.2.1.11). Catalysed by aspartate-semialdehyde dehydrogenase: FORC2_0178.
(3) L-Aspartate 4-semialdehyde <=> L-Homoserine. L-Homoserine + NAD+ <=> L-Aspartate 4-semialdehyde + NADH + H+ (R01773, EC 1.1.1.3). Catalysed by bifunctional aspartokinase / homoserine dehydrogenase 1: FORC2_3495; bifunctional aspartokinase / homoserine dehydrogenase 2: FORC2_3986. Alternatively: L-Homoserine + NADP+ <=> L-Aspartate 4-semialdehyde + NADPH + H+ (R01775, EC 1.1.1.3). Catalysed by bifunctional aspartokinase / homoserine dehydrogenase 1: FORC2_3495; bifunctional aspartokinase / homoserine dehydrogenase 2: FORC2_3986.
(4) L-Homoserine <=> O-Succinyl-L-homoserine. Succinyl-CoA + L-Homoserine <=> CoA + O-Succinyl-L-homoserine (R01777, EC 2.3.1.46). Catalysed by homoserine O-succinyltransferase/O-acetyltransferase: FORC2_0311.
(5) O-Succinyl-L-homoserine => L-Cystathionine. O-Succinyl-L-homoserine + L-Cysteine <=> L-Cystathionine + Succinate (R03260, EC 2.5.1.48). Catalysed by cystathionine gamma-synthase: FORC2_3987.
(6) From the product of step 3: L-Homoserine => O-Phospho-L-homoserine. ATP + L-Homoserine <=> ADP + O-Phospho-L-homoserine (R01771, EC 2.7.1.39). Catalysed by homoserine kinase: FORC2_3494.
(7) O-Phospho-L-homoserine => L-Cystathionine. Reaction R13363. No gene is listed for this step.
(8) L-Cystathionine => L-Homocysteine. L-Cystathionine + H2O <=> L-Homocysteine + Ammonia + Pyruvate (R01286, EC 4.4.1.13). Catalysed by cysteine-S-conjugate beta-lyase: FORC2_0606; cysteine-S-conjugate beta-lyase: FORC2_2030.
(9) L-Homocysteine => L-Methionine. 5-Methyltetrahydrofolate + L-Homocysteine <=> Tetrahydrofolate + L-Methionine (R00946, EC 2.1.1.13). Catalysed by 5-methyltetrahydrofolate--homocysteine methyltransferase: FORC2_0316. Alternatively: 5-Methyltetrahydropteroyltri-L-glutamate + L-Homocysteine <=> Tetrahydropteroyltri-L-glutamate + L-Methionine (R04405, EC 2.1.1.14). Catalysed by 5-methyltetrahydropteroyltriglutamate--homocysteine methyltransferase: FORC2_3854.

[Cysteine biosynthesis, serine => cysteine (module M00021, complete in this genome)]
(1) L-Serine <=> O-Acetyl-L-serine. L-Serine + Acetyl-CoA <=> O-Acetyl-L-serine + CoA (R00586, EC 2.3.1.30). Catalysed by serine O-acetyltransferase: FORC2_4016.
(2) O-Acetyl-L-serine + Hydrogen sulfide => L-Cysteine. O-Acetyl-L-serine + Hydrogen sulfide <=> L-Cysteine + Acetate (R00897, EC 2.5.1.47). Catalysed by cysteine synthase: FORC2_1229.

[Cysteine biosynthesis, homocysteine + serine => cysteine (module M00338, complete in this genome)]
(1) L-Serine + L-Homocysteine => L-Cystathionine. L-Serine + L-Homocysteine <=> L-Cystathionine + H2O (R01290, EC 4.2.1.22). Catalysed by cystathionine beta-synthase: FORC2_1509.
(2) L-Cystathionine <=> L-Cysteine. L-Cystathionine + H2O <=> L-Cysteine + Ammonia + 2-Oxobutanoate (R01001, EC 4.4.1.1). Catalysed by cystathionine gamma-lyase: FORC2_1508.

[Cysteine biosynthesis, methionine => cysteine (module M00609, partly present)]
(1) L-Methionine => S-Adenosyl-L-methionine. Reaction R00177 (FORC2_0722), as in step 1 of module M00034.
(2) S-Adenosyl-L-methionine => S-Adenosyl-L-homocysteine. Reaction R10404. No gene is listed for this step.
(3) S-Adenosyl-L-homocysteine => S-Ribosyl-L-homocysteine. S-Adenosyl-L-homocysteine + H2O <=> S-Ribosyl-L-homocysteine + Adenine (R00194, EC 3.2.2.9). Catalysed by adenosylhomocysteine nucleosidase: FORC2_3360.
(4) S-Ribosyl-L-homocysteine => L-Homocysteine. S-Ribosyl-L-homocysteine <=> (S)-4,5-Dihydroxypentane-2,3-dione + L-Homocysteine (R01291, EC 4.4.1.21). Catalysed by S-ribosylhomocysteine lyase: FORC2_3233.
(5) L-Homocysteine => L-Cystathionine. Reaction R10305. No gene is listed for this step.
(6) L-Cystathionine <=> L-Cysteine. Reaction R01001 (FORC2_1508), as in step 2 of module M00338.

[Further reactions]
  S-Adenosyl-L-methionine => S-Adenosyl-L-homocysteine. S-Adenosyl-L-methionine + DNA cytosine <=> S-Adenosyl-L-homocysteine + 5-Methylcytosine in DNA (R04858, EC 2.1.1.37). Catalysed by DNA (cytosine-5)-methyltransferase 1: FORC2_0490, FORC2_2407, FORC2_p093.
  L-Methionine => Methanethiol. L-Methionine + H2O <=> Methanethiol + Ammonia + 2-Oxobutanoate (R00654, EC 4.4.1.11). Catalysed by methionine-gamma-lyase: FORC2_3349.
  Methanethiol => L-Methionine. O-Acetyl-L-homoserine + Methanethiol <=> L-Methionine + Acetate (R00651, EC 2.5.1.49). Catalysed by O-acetylhomoserine (thiol)-lyase: FORC2_1717.
  S-Adenosyl-L-methionine => N-Acyl-L-homoserine lactone + 5'-Methylthioadenosine. Acyl-[acyl-carrier protein] + S-Adenosyl-L-methionine <=> Acyl-carrier protein + 5'-Methylthioadenosine + N-Acyl-L-homoserine lactone (R08940, EC 2.3.1.184). Catalysed by acyl homoserine lactone synthase: FORC2_1632.
  1,2-Dihydroxy-5-(methylthio)pent-1-en-3-one => 3-(Methylthio)propanoate. 1,2-Dihydroxy-5-(methylthio)pent-1-en-3-one + Oxygen <=> 3-(Methylthio)propanoate + Formate + CO (R07363, EC 1.13.11.53). Catalysed by 1,2-dihydroxy-3-keto-5-methylthiopentene dioxygenase: FORC2_3186.
  L-Homoserine => O-Acetyl-L-homoserine. Acetyl-CoA + L-Homoserine <=> CoA + O-Acetyl-L-homoserine (R01776, EC 2.3.1.31). Catalysed by homoserine O-succinyltransferase/O-acetyltransferase: FORC2_0311.
  O-Acetyl-L-homoserine => L-Homocysteine. O-Acetyl-L-homoserine + Hydrogen sulfide <=> L-Homocysteine + Acetate (R01287, EC 2.5.1.49). Catalysed by O-acetylhomoserine (thiol)-lyase: FORC2_1717.
  O-Acetyl-L-homoserine => L-Homocysteine. O-Acetyl-L-homoserine + Thiosulfate + Thioredoxin + H+ <=> L-Homocysteine + Sulfite + Thioredoxin disulfide + Acetate (R02026). Catalysed by cystathionine gamma-synthase: FORC2_3987; O-acetylhomoserine (thiol)-lyase: FORC2_1717.
  O-Acetyl-L-homoserine => L-Cystathionine. O-Acetyl-L-homoserine + L-Cysteine <=> L-Cystathionine + Acetate (R03217, EC 2.5.1.48). Catalysed by cystathionine gamma-synthase: FORC2_3987.
  O-Succinyl-L-homoserine => 2-Oxobutanoate. O-Succinyl-L-homoserine + H2O <=> 2-Oxobutanoate + Succinate + Ammonia (R00999, EC 2.5.1.48). Catalysed by cystathionine gamma-synthase: FORC2_3987.
  2-Oxobutanoate <=> (S)-2-Aminobutanoate. (S)-2-Aminobutanoate + 2-Oxoglutarate <=> 2-Oxobutanoate + L-Glutamate (R10991, EC 2.6.1.42). Catalysed by branched-chain amino acid aminotransferase: FORC2_3949.
  (S)-2-Aminobutanoate => gamma-L-Glutamyl-L-2-aminobutyrate. ATP + L-Glutamate + (S)-2-Aminobutanoate <=> ADP + Orthophosphate + gamma-L-Glutamyl-L-2-aminobutyrate (R10993, EC 6.3.2.2). Catalysed by glutamate---cysteine ligase: FORC2_3234.
  O-Succinyl-L-homoserine => L-Homocysteine. O-Succinyl-L-homoserine + Hydrogen sulfide <=> L-Homocysteine + Succinate (R01288, EC 2.5.1.48). Catalysed by cystathionine gamma-synthase: FORC2_3987.
  L-Cysteine <=> Pyruvate. L-Cysteine + H2O <=> Hydrogen sulfide + Pyruvate + Ammonia (R00782, EC 4.4.1.1, 4.4.1.13, 4.4.1.28). Catalysed by cystathionine gamma-lyase: FORC2_1508; cysteine-S-conjugate beta-lyase: FORC2_0606; cysteine-S-conjugate beta-lyase: FORC2_2030; L-cysteine desulfidase: FORC2_3087.
  3-Sulfino-L-alanine => 3-Sulfinylpyruvate. 3-Sulfino-L-alanine + 2-Oxoglutarate <=> 3-Sulfinylpyruvate + L-Glutamate (R02619, EC 2.6.1.1). Catalysed by aspartate aminotransferase: FORC2_1589.
  Mercaptopyruvate => Pyruvate. Mercaptopyruvate + Thioredoxin <=> Hydrogen sulfide + Pyruvate + Thioredoxin disulfide (R03105, EC 2.8.1.2). Catalysed by thiosulfate/3-mercaptopyruvate sulfurtransferase: FORC2_2849.
  L-Cysteine <=> Mercaptopyruvate. L-Cysteine + 2-Oxoglutarate <=> Mercaptopyruvate + Glutamate (R00896, EC 2.6.1.1). Catalysed by aspartate aminotransferase: FORC2_1589.
  L-Cysteate <=> 3-Sulfopyruvate. L-Cysteate + 2-Oxoglutarate <=> 3-Sulfopyruvate + L-Glutamate (R02433, EC 2.6.1.1). Catalysed by aspartate aminotransferase: FORC2_1589.
  L-Cysteine <=> D-Cysteine (R00903, EC 5.1.1.10). Catalysed by amino-acid racemase: FORC2_1339.
  D-Cysteine => Pyruvate. D-Cysteine + H2O <=> Hydrogen sulfide + Ammonia + Pyruvate (R01874, EC 4.4.1.15). Catalysed by D-cysteine desulfhydrase: FORC2_2502.
  L-Cystine => Thiocysteine. L-Cystine + H2O <=> Pyruvate + Ammonia + Thiocysteine (R02408, EC 4.4.1.1, 4.4.1.13). Catalysed by cystathionine gamma-lyase: FORC2_1508; cysteine-S-conjugate beta-lyase: FORC2_0606; cysteine-S-conjugate beta-lyase: FORC2_2030.
  L-Serine => Dehydroalanine. L-Serine <=> Dehydroalanine + H2O (R00590, EC 4.3.1.17). Catalysed by L-serine dehydratase: FORC2_1511, FORC2_1770.
  O-Phospho-L-serine <=> 3-Phosphonooxypyruvate. O-Phospho-L-serine + 2-Oxoglutarate <=> 3-Phosphonooxypyruvate + L-Glutamate (R04173, EC 2.6.1.52). Catalysed by phosphoserine aminotransferase: FORC2_1566.
  3-Phosphonooxypyruvate <=> 3-Phospho-D-glycerate. 3-Phospho-D-glycerate + NAD+ <=> 3-Phosphonooxypyruvate + NADH + H+ (R01513, EC 1.1.1.95). Catalysed by D-3-phosphoglycerate dehydrogenase / 2-oxoglutarate reductase: FORC2_0735, FORC2_2584.
  O-Phospho-L-serine => L-Cysteine. O-Phospho-L-serine + Hydrogen sulfide <=> L-Cysteine + Orthophosphate (R07274, EC 2.5.1.47). Catalysed by cysteine synthase: FORC2_1229.
  O-Acetyl-L-serine => S-Sulfo-L-cysteine. O-Acetyl-L-serine + Thiosulfate <=> S-Sulfo-L-cysteine + Acetate (R03132, EC 2.5.1.144). Catalysed by S-sulfo-L-cysteine synthase (O-acetyl-L-serine-dependent): FORC2_1221.
  L-Methionine S-oxide => L-Methionine. L-Methionine + Thioredoxin disulfide + H2O <=> L-Methionine S-oxide + Thioredoxin (R02025, EC 1.8.4.14). Catalysed by L-methionine (R)-S-oxide reductase: FORC2_2271.
  (2R)-3-Sulfolactate <=> 3-Sulfopyruvate. (2R)-3-Sulfolactate + NAD+ <=> 3-Sulfopyruvate + NADH + H+ (R07136, EC 1.1.1.37). Catalysed by malate dehydrogenase: FORC2_3672.

[Modules complete in this genome]
  Cysteine biosynthesis, serine => cysteine (M00021)
  Methionine salvage pathway (M00034)
  Cysteine biosynthesis, homocysteine + serine => cysteine (M00338)
  Methionine biosynthesis, aspartate => homoserine => methionine (M00017)
